One subsystem of EMBL GEMs Myroides odoratus DSM 2801, a genome-scale metabolic model of Myroides odoratus DSM 2801: 4 reactions and 3 genes.
The model file names no subsystems; reactions are grouped by the subsystem or pathway that their identifiers have in BiGG, VMH, KEGG or MetaCyc, so a group may be only a fragment of its pathway.

- 2,3-Dihydrodipicolinate + H+ + Nicotinamide adenine dinucleotide - reduced <=> Nicotinamide adenine dinucleotide + 2,3,4,5-Tetrahydrodipicolinate in the cytosol. Dihydrodipicolinate reductase (NADH) reversible (EC 1.3.1.26), encoded by dapB [WP_002990267_1].
- Acetyl-CoA + H2O + 2,3,4,5-Tetrahydrodipicolinate => Coenzyme A + N-Acetyl-L-2-amino-6-oxopimelate in the cytosol. L-2,3,4,5-tetrahydrodipicolinate N2-acetyltransferase (EC 2.3.1.89), encoded by I6I88_RS05910 [WP_002991722_1].
- L-Glutamate + N-Acetyl-L-2-amino-6-oxopimelate <=> 2-Oxoglutarate + N6-Acetyl-LL-2,6-diaminoheptanedioate in the cytosol. E N-acetyl-L,L-diaminopimelate aminotransferase (EC 2.6.1.-), encoded by I6I88_RS06285 [WP_002991821_1].
- H2O + N6-Acetyl-LL-2,6-diaminoheptanedioate <=> LL-2,6-Diaminoheptanedioate + Acetate in the cytosol. N-acetyl-L,L-diaminopimelate deacetylase (EC 3.5.1.47), no gene assigned.

Subsystem: Lysine biosynthesis